One subsystem of EMBL GEMs Glaciecola nitratireducens FR1064, a genome-scale metabolic model of Glaciecola nitratireducens FR1064: 21 reactions and 27 genes.
The model file names no subsystems; reactions are grouped by the subsystem or pathway that their identifiers have in BiGG, VMH, KEGG or MetaCyc, so a group may be only a fragment of its pathway.

reaction | equation | compartment | EC | gene rule | PMID
Alcohol dehydrogenase (ethanol, NADP) | Ethanol + NADP+ <=> Acetaldehyde + H+ + NADPH | cytosol | 1.1.1.1, 1.1.1.184, 1.1.1.2 | WP_014107450.1 or WP_014110357.1 | -
Enolase | D-Glycerate 2-phosphate <=> H2O + Phosphoenolpyruvate | cytosol | 4.2.1.11 | WP_014109481.1 | -
Pyruvate kinase | ADP + H+ + Phosphoenolpyruvate => ATP + Pyruvate | cytosol | 2.7.1.40 | WP_014108720.1 or WP_041246386.1 | -
Pyruvate dehydrogenase | CoA + NAD+ + Pyruvate => Acetyl-CoA + CO2 + NADH | cytosol | 2.3.1.12 | WP_014109641.1 and WP_014109642.1 and WP_014109643.1 | -
Phosphoenolpyruvate synthase | ATP + H2O + Pyruvate => AMP + 2 H+ + Phosphoenolpyruvate + Phosphate | cytosol | 2.7.9.2 | WP_014108608.1 or WP_041246477.1 | -
Hexokinase (D-glucose:ATP) | ATP + D-Glucose => ADP + D-Glucose 6-phosphate + H+ | cytosol | 2.7.1.2 | WP_014109090.1 | -
Glucose-6-phosphate isomerase | D-Glucose 6-phosphate <=> D-Fructose 6-phosphate | cytosol | 5.3.1.9 | WP_014109721.1 | -
Fructose 6-phosphate aldolase | D-Fructose 6-phosphate <=> Dihydroxyacetone + Glyceraldehyde 3-phosphate | cytosol | 4.1.2 | - | -
Fructose-bisphosphate aldolase | D-Fructose 1,6-bisphosphate <=> Dihydroxyacetone phosphate + Glyceraldehyde 3-phosphate | cytosol | 4.1.2.13 | WP_014109697.1 | -
Triose-phosphate isomerase | Dihydroxyacetone phosphate <=> Glyceraldehyde 3-phosphate | cytosol | 5.3.1.1 | WP_014109050.1 | -
Glyceraldehyde-3-phosphate dehydrogenase | Glyceraldehyde 3-phosphate + NAD+ + Phosphate <=> 3-Phospho-D-glyceroyl phosphate + H+ + NADH | cytosol | 1.2.1.59 | WP_014109080.1 or WP_014109087.1 | -
Phosphoglycerate kinase | 3-Phospho-D-glycerate + ATP <=> 3-Phospho-D-glyceroyl phosphate + ADP | cytosol | 2.7.2.3 | WP_014109698.1 | -
Phosphofructokinase | ATP + D-Fructose 6-phosphate => ADP + D-Fructose 1,6-bisphosphate + H+ | cytosol | 2.7.1.11 | WP_041246362.1 | -
Fructose-bisphosphatase | D-Fructose 1,6-bisphosphate + H2O => D-Fructose 6-phosphate + Phosphate | cytosol | 3.1.3.11 | WP_014107350.1 | -
Phosphoglycerate mutase | D-Glycerate 2-phosphate <=> 3-Phospho-D-glycerate | cytosol | 5.4.2.12 | WP_014107530.1 or WP_014108942.1 | -
1,4-alpha-glucan branching enzyme (glycogen -> bglycogen) | Glycogen => Branching glycogen | cytosol | 2.4.1.18 | WP_014109085.1 | -
Glycogen phosphorylase | Branching glycogen + Phosphate => D-Glucose 1-phosphate | cytosol | 2.4.1.1 | WP_014108620.1 | -
Glucose-1-phosphate adenylyltransferase | ATP + D-Glucose 1-phosphate + H+ => ADPglucose + Diphosphate | cytosol | 2.7.7.27 | WP_014108682.1 | -
Glycogen synthase (ADPGlc) | ADPglucose => ADP + Glycogen + H+ | cytosol | 2.4.1.21 | WP_014109530.1 or WP_014110162.1 | -
Glycogen phosphorylase | Glycogen + Phosphate => D-Glucose 1-phosphate | cytosol | - | WP_014108620.1 or WP_014109085.1 | -
Glycogen debranching enzyme (bglycogen -> glycogen) | Branching glycogen => Glycogen | cytosol | 2.4.1.18 | WP_014109084.1 | -

Subsystem: Glycolysis / Gluconeogenesis